One subsystem of AGORA2 Clostridium colicanis 209318, a genome-scale metabolic model of Clostridium colicanis 209318, version 2.01: 53 reactions and 17 genes.

reaction | equation | compartment | EC | gene rule | PMID
CDP-glycerol polyglycerophosphate glycerophosphotransferase | N-Acetyl-beta-D-mannosaminyl-1,4-N-acetyl-D- glucosaminyldiphosphoundecaprenol + 45 CDPglycerol ⇌ 45 CMP + 45 proton + Prenol-45n teichoic acid | cytosol | - | - | -
D-alanine-polyphosphoribitol ligase | 45 D-alanine + 45 ATP + Prenol-45n teichoic acid → 45 AMP + 45 Water + 45 Diphosphate + Prenol-45n teichoic acid-alanine substituted | cytosol | - | - | -
Teichoic acid D-alanine substituted export | Peptidoglycan polymer (n-1 subunits) + Prenol-45n teichoic acid-alanine substituted ⇌ glycerol teichoic acid (n=45), linked, D-ala substituted + Undecaprenyl phosphate | cytosol | - | HMPREF1092_RS16725 and HMPREF1092_RS01640 | -
UDP-N-acetylglucosamine:undecaprenylphosphate N-acetylglucosamine -1-phosphate transferase | UDP-N-acetyl-alpha-D-glucosamine(2-) + Undecaprenyl phosphate → UMP + Undecaprenyl diphospho N-acetyl-glucosamine | cytosol | 2.7.8.33 | HMPREF1092_RS02575 | -
Minor teichoic acid synthesis (n=30) | Water + 30 UDP-N-acetyl-D-galactosamine(2-) + 30 UDPglucose ⇌ minor teichoic acid (acetylgalactosamine glucose phosphate, n=30) + 30 UDP + 30 UMP | cytosol | - | - | -
phospho-N-acetylmuramoyl-pentapeptide-transferase (gamma-glutamate) | UDP-N-acetylmuramoyl-L-alanyl-gamma-D-glutamyl-L-lysyl-D-alanyl-D-alanine + Undecaprenyl phosphate → Undecaprenyl-diphospho-N-acetylmuramoyl-L-alanyl-gamma-D-glutamyl-L-lysyl-D-alanyl-D-alanine + UMP | cytosol | 2.7.8.13 | HMPREF1092_RS05725 | -
UDP-N-acetylglucosamine-N-acetylmuramyl-(pentapeptide)pyrophosphoryl-undecaprenol N-acetylglucosamine transferase | Undecaprenyl-diphospho-N-acetylmuramoyl-L-alanyl-gamma-D-glutamyl-L-lysyl-D-alanyl-D-alanine + UDP-N-acetyl-alpha-D-glucosamine(2-) → proton + Undecaprenyl-diphospho-N-acetylmuramoyl-(N-acetylglucosamine)-L-alanyl-gamma-D-glutamyl-L-lysyl-D-alanyl-D-alanine + UDP | cytosol | 2.4.1.227 | HMPREF1092_RS07460 | -
phospho-N-acetylmuramoyl-pentapeptide-transferase (meso-2,6-diaminopimelate) | Undecaprenyl phosphate + UDP-N-acetylmuramoyl-L-alanyl-D-glutamyl-meso-2,6-diaminopimeloyl-D-alanyl-D-alanine → Undecaprenyl-diphospho-N-acetylmuramoyl-L-alanyl-D-glutamyl-meso-2,6-diaminopimeloyl-D-alanyl-D-alanine + UMP | cytosol | 2.7.8.13 | HMPREF1092_RS05725 | -
UDP-N-acetylglucosamine-N-acetylmuramyl-(pentapeptide)pyrophosphoryl-undecaprenol N-acetylglucosamine transferase | UDP-N-acetyl-alpha-D-glucosamine(2-) + Undecaprenyl-diphospho-N-acetylmuramoyl-L-alanyl-D-glutamyl-meso-2,6-diaminopimeloyl-D-alanyl-D-alanine → proton + Undecaprenyl-diphospho-N-acetylmuramoyl-(N-acetylglucosamine)-L-ala-D-glu-meso-2,6-diaminopimeloyl-D-ala-D-ala + UDP | cytosol | 2.4.1.227 | HMPREF1092_RS07460 | -
Peptidoglycan subunit synthesis | Peptidoglycan polymer (n-1 subunits) + proton + Undecaprenyl-diphospho-N-acetylmuramoyl-(N-acetylglucosamine)-L-ala-D-glu-meso-2,6-diaminopimeloyl-D-ala-D-ala → Peptidoglycan polymer (n subunits) + Carbon dioxide + Undecaprenyl diphosphate | cytosol | - | HMPREF1092_RS06765 | -
undecaprenyl-diphosphatase | Water + Undecaprenyl diphosphate → proton + hydrogenphosphate + Undecaprenyl phosphate | cytosol | 3.6.1.27 | HMPREF1092_RS03200 | -
Teichoic acid glucose substituted export | Peptidoglycan polymer (n-1 subunits) + Prenol-45n teichoic acid-glucose substituted ⇌ glycerol teichoic acid (n=45), linked, glucose substituted + Undecaprenyl phosphate | cytosol | - | HMPREF1092_RS16725 and HMPREF1092_RS01640 | -
Teichoic acid unsubstituted export | Peptidoglycan polymer (n-1 subunits) + Prenol-45n teichoic acid ⇌ glycerol teichoic acid (n=45), linked, unsubstituted + Undecaprenyl phosphate | cytosol | - | HMPREF1092_RS16725 and HMPREF1092_RS01640 | -
Polyglycerol-phosphate alpha-glucosyltransferase | Prenol-45n teichoic acid + 45 UDPglucose ⇌ 45 proton + Prenol-45n teichoic acid-glucose substituted + 45 UDP | cytosol | - | HMPREF1092_RS01885 | -
glucosamine-1-phosphate N-acetyltransferase | Acetyl-CoA + D-Glucosamine 1-phosphate → N-Acetyl-D-glucosamine 1-phosphate + Coenzyme A + proton | cytosol | 2.3.1.157 | HMPREF1092_RS12310 and HMPREF1092_RS12310 | -
Hexadecanoyl(palmitoyl)-glycerol-3-phosphate O-acyltransferase | Glycerol 3-phosphate + fa6coa,Iso-C16:0 CoA Isohexadecanoyl-CoA ⇌ 1-hexadecanoyl-sn-glycerol 3-phosphate + Coenzyme A | cytosol | - | unknown gene and HMPREF1092_RS04785 | -
isoheptadecanoyl-UDP-glucosyltransferase (monoglucosyl) | 1,2-Diisoheptadecanoyl-sn-glycerol + UDPglucose ⇌ proton + Monoglucosyl-1,2 diisoheptadecanoylglycerol + UDP | cytosol | - | - | -
isoheptadecanoyl-UDP-glucosyltransferase (diglucosyl) | Monoglucosyl-1,2 diisoheptadecanoylglycerol + UDPglucose ⇌ Diglucosyl-1,2 diisoheptadecanoylglycerol + proton + UDP | cytosol | - | - | -
isoheptadecanoyl-lipoteichoic acid synthesis (n=24), linked, unsubstituted | 24 CDPglycerol + Diglucosyl-1,2 diisoheptadecanoylglycerol ⇌ 24 CMP + 24 proton + Isoheptadecanoyllipoteichoic acid (n=24), linked, unsubstituted | cytosol | 2.7.8.12 | - | -
Isoheptadecanoyl-lipoteichoic acid synthesis n=24 linked glucose substituted | Isoheptadecanoyllipoteichoic acid (n=24), linked, unsubstituted + 24 UDPglucose ⇌ 24 proton + Isoheptadecanoyllipoteichoic acid (n=24), linked, glucose substituted + 24 UDP | cytosol | - | HMPREF1092_RS01885 | -
Isoheptadecanoyl-lipoteichoic acid synthesis n=24 unlinked D-alanine substituted | 24 D-alanine + 24 ATP + Isoheptadecanoyllipoteichoic acid (n=24), linked, unsubstituted → 24 AMP + 24 Water + Isoheptadecanoyllipoteichoic acid (n=24), linked, D-alanine substituted + 24 Diphosphate | cytosol | - | - | -
isoheptadecanoyl-lipoteichoic acid synthesis (n=24), linked, N-acetylglucosamine substituted | Isoheptadecanoyllipoteichoic acid (n=24), linked, unsubstituted + 24 UDP-N-acetyl-alpha-D-glucosamine(2-) ⇌ 24 proton + Isoheptadecanoyllipoteichoic acid (n=24), linked, N-acetyl-D-glucosamine + 24 UDP | cytosol | 2.7.8.- | HMPREF1092_RS02575 | -
phosphoglucosamine mutase | D-Glucosamine 1-phosphate ⇌ D-Glucosamine 6-phosphate | cytosol | 5.4.2.10 | HMPREF1092_RS11455 | -
Stearoyl-glycerol-3-phosphate O-acyltransferase | Glycerol 3-phosphate + Stearoyl-CoA (n-C18:0CoA) → 1-octadecanoyl-sn-glycerol 3-phosphate + Coenzyme A | cytosol | - | unknown gene and HMPREF1092_RS04785 | -
Stearoyl-UDP-glucosyltransferase monoglucosyl | 1,2-Diacyl-sn-glycerol (dioctadecanoyl, n-C18:0) + UDPglucose → proton + Monoglucosyl-1,2 distearoylglycerol + UDP | cytosol | - | - | -
Stearoyl-UDP-glucosyltransferase diglucosyl | Monoglucosyl-1,2 distearoylglycerol + UDPglucose → Diglucosyl-1,2 distearoylglycerol + proton + UDP | cytosol | - | - | -
stearoyl-lipoteichoic acid synthesis (n=24), linked, unsubstituted | 24 CDPglycerol + Diglucosyl-1,2 distearoylglycerol ⇌ 24 CMP + 24 proton + Stearoyllipoteichoic acid (n=24), linked, unsubstituted | cytosol | 2.7.8.12 | - | -
Stearoyl-lipoteichoic acsd synthesis n=24 linked glucose substituted | Stearoyllipoteichoic acid (n=24), linked, unsubstituted + 24 UDPglucose ⇌ 24 proton + Stearoyllipoteichoic acid (n=24), linked, glucose substituted + 24 UDP | cytosol | - | HMPREF1092_RS01885 | -
Stearoyl-lipoteichoic acid synthesis n=24 unlinked D-alanine substituted | 24 D-alanine + 24 ATP + Stearoyllipoteichoic acid (n=24), linked, unsubstituted → 24 AMP + 24 Water + 24 Diphosphate + Stearoyllipoteichoic acid (n=24), linked, D-alanine substituted | cytosol | - | - | -
stearoyl-lipoteichoic acid synthesis (n=24), linked, N-acetylglucosamine substituted | Stearoyllipoteichoic acid (n=24), linked, unsubstituted + 24 UDP-N-acetyl-alpha-D-glucosamine(2-) ⇌ 24 proton + Stearoyllipoteichoic acid (n=24), linked, N-acetyl-D-glucosamine + 24 UDP | cytosol | 2.7.8.- | HMPREF1092_RS02575 | -
Tetradecanoyl-CoA(myristoyl)-glycerol-3-phosphate O-acyltransferase | Glycerol 3-phosphate + Tetradecanoyl-CoA (n-C14:0CoA) ⇌ 1-tetradecanoyl-sn-glycerol 3-phosphate + Coenzyme A | cytosol | - | HMPREF1092_RS04785 and unknown gene | -
anteisoheptadecanoyl-lipoteichoic acid synthesis (n=24), linked, unsubstituted | 24 CDPglycerol + Diglucosyl-1,2 dianteisoheptadecanoylglycerol ⇌ Anteisoheptadecanoyllipoteichoic acid (n=24), linked, unsubstituted + 24 CMP + 24 proton | cytosol | 2.7.8.12 | - | -
Anteisoheptadecanoyl-lipoteichoic acid synthesis n=24 linked glucose substituted | Anteisoheptadecanoyllipoteichoic acid (n=24), linked, unsubstituted + 24 UDPglucose ⇌ Anteisoheptadecanoyllipoteichoic acid (n=24), linked, glucose substituted + 24 proton + 24 UDP | cytosol | - | HMPREF1092_RS01885 | -
Anteisoheptadecanoyl-lipoteichoic acid synthesis n=24 unlinked D-alanine substituted | Anteisoheptadecanoyllipoteichoic acid (n=24), linked, unsubstituted + 24 D-alanine + 24 ATP → Anteisoheptadecanoyllipoteichoic acid (n=24), linked, D-alanine substituted + 24 AMP + 24 Water + 24 Diphosphate | cytosol | - | - | -
anteisoheptadecanoyl-lipoteichoic acid synthesis (n=24), linked, N-acetylglucosamine substituted | Anteisoheptadecanoyllipoteichoic acid (n=24), linked, unsubstituted + 24 UDP-N-acetyl-alpha-D-glucosamine(2-) ⇌ Anteisoheptadecanoyllipoteichoic acid (n=24), linked, N-acetyl-D-glucosamine + 24 proton + 24 UDP | cytosol | 2.7.8.- | HMPREF1092_RS02575 | -
Myristoyl-lipoteichoic acid synthesis n=24 linked glucose substituted | Myristoyllipoteichoic acid (n=24), linked, unsubstituted + 24 UDPglucose ⇌ 24 proton + Myristoyllipoteichoic acid (n=24), linked, glucose substituted + 24 UDP | cytosol | - | HMPREF1092_RS01885 | -
Palmitoyl-lipoteichoic acid synthesis n=24 linked glucose substituted | Palmitoyllipoteichoic acid (n=24), linked, unsubstituted + 24 UDPglucose ⇌ 24 proton + Palmitoyllipoteichoic acid (n=24), linked, glucose substituted + 24 UDP | cytosol | - | HMPREF1092_RS01885 | -
Anteisopentadecanoyl-lipoteichoic acid synthesis n=24 linked glucose substituted | Anteisopentadecanoyllipoteichoic acid (n=24), linked, unsubstituted + 24 UDPglucose ⇌ Anteisopentadecanoyllipoteichoic acid (n=24), linked, glucose substituted + 24 proton + 24 UDP | cytosol | - | HMPREF1092_RS01885 | -
Isotetradecanoyl-lipoteichoic acid synthesis n=24 linked glucose substituted | Isotetradecanoyllipoteichoic acid (n=24), linked, unsubstituted + 24 UDPglucose ⇌ 24 proton + Isotetradecanoyllipoteichoic acid (n=24), linked, glucose substituted + 24 UDP | cytosol | - | HMPREF1092_RS01885 | -
Isopentadecanoyl-lipoteichoic acid synthesis n=24 linked glucose substituted | Isopentadecanoyllipoteichoic acid (n=24), linked, unsubstituted + 24 UDPglucose ⇌ 24 proton + Isopentadecanoyllipoteichoic acid (n=24), linked, glucose substituted + 24 UDP | cytosol | - | HMPREF1092_RS01885 | -
Isohexadecanoyl-lipoteichoic acid synthesis n=24 linked glucose substituted | Isohexadecanoyllipoteichoic acid (n=24), linked, unsubstituted + 24 UDPglucose ⇌ 24 proton + Isohexadecanoyllipoteichoic acid (n=24), linked, glucose substituted + 24 UDP | cytosol | - | HMPREF1092_RS01885 | -
myristoyl-lipoteichoic acid synthesis (n=24), linked, N-acetylglucosamine substituted | Myristoyllipoteichoic acid (n=24), linked, unsubstituted + 24 UDP-N-acetyl-alpha-D-glucosamine(2-) ⇌ 24 proton + Myristoyllipoteichoic acid (n=24), linked, N-acetyl-D-glucosamine + 24 UDP | cytosol | 2.7.8.- | HMPREF1092_RS02575 | -
palmitoyl-lipoteichoic acid synthesis (n=24), linked, N-acetylglucosamine substituted | Palmitoyllipoteichoic acid (n=24), linked, unsubstituted + 24 UDP-N-acetyl-alpha-D-glucosamine(2-) ⇌ 24 proton + Palmitoyllipoteichoic acid (n=24), linked, N-acetyl-D-glucosamine + 24 UDP | cytosol | 2.7.8.- | HMPREF1092_RS02575 | -
anteisopentadecanoyl-lipoteichoic acid synthesis (n=24), linked, N-acetylglucosamine substituted | Anteisopentadecanoyllipoteichoic acid (n=24), linked, unsubstituted + 24 UDP-N-acetyl-alpha-D-glucosamine(2-) ⇌ Anteisopentadecanoyllipoteichoic acid (n=24), linked, N-acetyl-D-glucosamine + 24 proton + 24 UDP | cytosol | 2.7.8.- | HMPREF1092_RS02575 | -
isotetradecanoyl-lipoteichoic acid synthesis (n=24), linked, N-acetylglucosamine substituted | Isotetradecanoyllipoteichoic acid (n=24), linked, unsubstituted + 24 UDP-N-acetyl-alpha-D-glucosamine(2-) ⇌ 24 proton + Isotetradecanoyllipoteichoic acid (n=24), linked, N-acetyl-D-glucosamine + 24 UDP | cytosol | 2.7.8.- | HMPREF1092_RS02575 | -
isopentadecanoyl-lipoteichoic acid synthesis (n=24), linked, N-acetylglucosamine substituted | Isopentadecanoyllipoteichoic acid (n=24), linked, unsubstituted + 24 UDP-N-acetyl-alpha-D-glucosamine(2-) ⇌ 24 proton + Isopentadecanoyllipoteichoic acid (n=24), linked, N-acetyl-D-glucosamine + 24 UDP | cytosol | 2.7.8.- | HMPREF1092_RS02575 | -
isohexadecanoyl-lipoteichoic acid synthesis (n=24), linked, N-acetylglucosamine substituted | Isohexadecanoyllipoteichoic acid (n=24), linked, unsubstituted + 24 UDP-N-acetyl-alpha-D-glucosamine(2-) ⇌ 24 proton + Isohexadecanoyllipoteichoic acid (n=24), linked, N-acetyl-D-glucosamine + 24 UDP | cytosol | 2.7.8.- | HMPREF1092_RS02575 | -
UDP-N-acetylenolpyruvoylglucosamine reductase | proton + Nicotinamide adenine dinucleotide phosphate - reduced + UDP-N-acetyl-3-O-(1-carboxyvinyl)-D-glucosamine → Nicotinamide adenine dinucleotide phosphate + UDP-N-acetylmuramate | cytosol | 1.1.1.158 | HMPREF1092_RS00845 | -
UDP-N-acetylmuramoyl-L-alanine synthetase | L-alanine + ATP + UDP-N-acetylmuramate → ADP + proton + hydrogenphosphate + UDP-N-acetylmuramoyl-L-alanine | cytosol | 6.3.2.8 | HMPREF1092_RS12320 | -
UDP-N-acetylmuramoyl-L-alanyl-D-glutamate synthetase | ATP + D-Glutamate + UDP-N-acetylmuramoyl-L-alanine → ADP + proton + hydrogenphosphate + UDP-N-acetylmuramoyl-L-alanyl-D-glutamate | cytosol | 6.3.2.9 | HMPREF1092_RS12075 | -
UDP-N-acetylmuramoyl-L-alanyl-D-glutamyl-meso-2,6-diaminopimelate synthetase | meso-2,6-Diaminoheptanedioate + ATP + UDP-N-acetylmuramoyl-L-alanyl-D-glutamate → ADP + proton + hydrogenphosphate + UDP-N-acetylmuramoyl-L-alanyl-D-gamma-glutamyl-meso-2,6-diaminopimelate | cytosol | 6.3.2.13 | HMPREF1092_RS05715 | -
UDP-N-acetylmuramoyl-L-alanyl-D-glutamyl-meso-2,6-diaminopimeloyl-D-alanyl-D-alanine synthetase | D-Alanyl-D-alanine + ATP + UDP-N-acetylmuramoyl-L-alanyl-D-gamma-glutamyl-meso-2,6-diaminopimelate → ADP + proton + hydrogenphosphate + UDP-N-acetylmuramoyl-L-alanyl-D-glutamyl-meso-2,6-diaminopimeloyl-D-alanyl-D-alanine | cytosol | 6.3.2.15 | - | -
Undecaprenyl diphosphate synthase | Farnesyl diphosphate + 8 Isopentenyl diphosphate → 8 Diphosphate + Undecaprenyl diphosphate | cytosol | 2.5.1.31 | HMPREF1092_RS04905 or HMPREF1092_RS07695 | -

Subsystem: Cell wall biosynthesis